AMP biosynthesis via salvage pathway in Oceanispirochaeta crateris

Class: Purine metabolism. Proteins placed by automatic annotation (unreviewed entries).

Sub-pathway: AMP from ADP
Step 1 of 1: adenylate kinase (EC 2.7.4.3). Genes: adk (EXM22_07985, A0A5C1QKS5)
  AMP + ATP = 2 ADP [RHEA:12973]

Sub-pathway: AMP from adenine
Step 1 of 1: adenine phosphoribosyltransferase (EC 2.4.2.7). Genes: apt (EXM22_07145, A0A5C1QI09)
  AMP + diphosphate = 5-phospho-alpha-D-ribose 1-diphosphate + adenine [RHEA:16609]
